Chorismate biosynthesis in Limosilactobacillus mucosae LM1

Class: Metabolic intermediate biosynthesis. Proteins placed by automatic annotation (unreviewed entries).

Sub-pathway: chorismate from D-erythrose 4-phosphate and phosphoenolpyruvate
Step 2 of 7: 3-dehydroquinate synthase (EC 4.2.3.4). Genes: aroB (LBLM1_08890, A0A0D4CLT7)
  7-phospho-2-dehydro-3-deoxy-D-arabino-heptonate = 3-dehydroquinate + phosphate [RHEA:21968]
Step 3 of 7: 3-dehydroquinate dehydratase (EC 4.2.1.10). Genes: aroD (LBLM1_09155, A0A0D4CMG9)
  3-dehydroquinate = 3-dehydroshikimate + H2O [RHEA:21096]
Step 4 of 7: shikimate dehydrogenase (NADP(+)) (EC 1.1.1.25); quinate/shikimate dehydrogenase [NAD(P)(+)] (EC 1.1.1.282); quinate/shikimate dehydrogenase (NAD(+)) (EC 1.1.1.24). Genes: aroE (LBLM1_09160, A0A0D4CMZ7)
  shikimate + NADP(+) = 3-dehydroshikimate + NADPH + H(+) [RHEA:17737]
  shikimate + NAD(+) = 3-dehydroshikimate + NADH + H(+) [RHEA:17741]
  L-quinate + NAD(+) = 3-dehydroquinate + NADH + H(+) [RHEA:22364]
Step 5 of 7: shikimate kinase (EC 2.7.1.71). Genes: aroK (LBLM1_05200, A0A0D4CNG9)
  shikimate + ATP = 3-phosphoshikimate + ADP + H(+) [RHEA:13121]
Step 6 of 7: 3-phosphoshikimate 1-carboxyvinyltransferase (EC 2.5.1.19). Genes: aroA (LBLM1_05190, A0A0D4CK70)
  3-phosphoshikimate + phosphoenolpyruvate = 5-O-(1-carboxyvinyl)-3-phosphoshikimate + phosphate [RHEA:21256]
Step 7 of 7: chorismate synthase (EC 4.2.3.5). Genes: aroC (LBLM1_05185, A0A0D4CK11)
  5-O-(1-carboxyvinyl)-3-phosphoshikimate = chorismate + phosphate [RHEA:21020]
